Organism: Eragrostis curvula
Source: MapMan bin assignment (PLAZA 5.0)

Genes assigned to this bin (3):
- EJB05_04412
- EJB05_07568
- EJB05_56863

MapMan bin: Chromatin organisation > nucleosome remodeling > SWI/SNF chromatin remodeling complexes > plant-specific components > component DSSP-related
Identifier: 12.4.1.3.3
Parent bin: Chromatin organisation > nucleosome remodeling > SWI/SNF chromatin remodeling complexes > plant-specific components
